Organism: Aegithalos caudatus. Proteins placed by automatic annotation (unreviewed entries).

Sub-pathway: dUMP from dCTP (dUTP route)
Step 2 of 2: dUTP diphosphatase (EC 3.6.1.23). Genes: Dut (AEGCAU_R10727, A0A850YL61)
  dUTP + H2O = dUMP + diphosphate + H(+) [RHEA:10248]

Pathway: dUMP biosynthesis (pyrimidine metabolism) in Aegithalos caudatus.
